F775_23174 targets
Aegilops tauschii, PlantRegMap

Method: promoter scan with the factor's binding motif, no further support

Genes with the motif in their promoter (389):
EPlATAG00000000121 EPlATAG00000000196 EPlATAG00000000234 EPlATAG00000000312 EPlATAG00000000329 EPlATAG00000000377 EPlATAG00000000475 EPlATAG00000000610 EPlATAG00000000718 EPlATAG00000000863 EPlATAG00000001000 EPlATAG00000001126 EPlATAG00000001161 EPlATAG00000001217 EPlATAG00000001228 EPlATAG00000001317 EPlATAG00000001453 EPlATAG00000001587 EPlATAG00000001598 EPlATAG00000001676 EPlATAG00000001699 EPlATAG00000001713 EPlATAG00000001896 EPlATAG00000001974 EPlATAG00000002035
EPlATAG00000002245 EPlATAG00000003099 EPlATAG00000010023 EPlATAG00000010029 EPlATAG00000010058 F775_00002 F775_00020 F775_00051 F775_00377 F775_00418 F775_00492 F775_00522 F775_00624 F775_00673 F775_00678 F775_00795 F775_00967 F775_01089 F775_01118 F775_01192 F775_01247 F775_01248 F775_01249 F775_01549 F775_01578
F775_01648 F775_01708 F775_01821 F775_01836 F775_01852 F775_01854 F775_02002 F775_02040 F775_02102 F775_02216 F775_02227 F775_02254 F775_02271 F775_02292 F775_02296 F775_02350 F775_02586 F775_02610 F775_02644 F775_02813 F775_02815 F775_03068 F775_03099 F775_03109 F775_03221
F775_03346 F775_03420 F775_03424 F775_03603 F775_03812 F775_03935 F775_04032 F775_04045 F775_04157 F775_04269 F775_04313 F775_04373 F775_04402 F775_04624 F775_04659 F775_04952 F775_05162 F775_05252 F775_05336 F775_05353 F775_05425 F775_05523 F775_05526 F775_05555 F775_05680
F775_05790 F775_05804 F775_05919 F775_06062 F775_06067 F775_06089 F775_06174 F775_06183 F775_06265 F775_06528 F775_06708 F775_06769 F775_06799 F775_06810 F775_06997 F775_07023 F775_07123 F775_07182 F775_07207 F775_07445 F775_07574 F775_07598 F775_07636 F775_08044 F775_08112
F775_08267 F775_08362 F775_08364 F775_08433 F775_08456 F775_08457 F775_08487 F775_08573 F775_08595 F775_09251 F775_09307 F775_09330 F775_09416 F775_09443 F775_09528 F775_09609 F775_09615 F775_09817 F775_10084 F775_10241 F775_10368 F775_10415 F775_10544 F775_10578 F775_10586
F775_10612 F775_10632 F775_10703 F775_10770 F775_10930 F775_11038 F775_11136 F775_11214 F775_11298 F775_11463 F775_11674 F775_11751 F775_11793 F775_11908 F775_11912 F775_11933 F775_11948 F775_12208 F775_12494 F775_12704 F775_12836 F775_12939 F775_12954 F775_13061 F775_13119
F775_13214 F775_13533 F775_13559 F775_13757 F775_13800 F775_13848 F775_14113 F775_14203 F775_14274 F775_14410 F775_14437 F775_14744 F775_14838 F775_14920 F775_14934 F775_14953 F775_15182 F775_15213 F775_15355 F775_15375 F775_15379 F775_15381 F775_15390 F775_15431 F775_15656
F775_15947 F775_16304 F775_16622 F775_16677 F775_16680 F775_16782 F775_16784 F775_16961 F775_17235 F775_17398 F775_17421 F775_17434 F775_17558 F775_17682 F775_17696 F775_18056 F775_18101 F775_18105 F775_18186 F775_18239 F775_18297 F775_18474 F775_18608 F775_18746 F775_18878
F775_18898 F775_19301 F775_19319 F775_19448 F775_19486 F775_19520 F775_19590 F775_19867 F775_19878 F775_19889 F775_19916 F775_20038 F775_20273 F775_20660 F775_20683 F775_20733 F775_20743 F775_20757 F775_20774 F775_20801 F775_21024 F775_21166 F775_21253 F775_21354 F775_21409
F775_21841 F775_21861 F775_21946 F775_22055 F775_22091 F775_22125 F775_22678 F775_22721 F775_22731 F775_22795 F775_23051 F775_23179 F775_23252 F775_23393 F775_23396 F775_23471 F775_23548 F775_23615 F775_23654 F775_23955 F775_24002 F775_24036 F775_24087 F775_24206 F775_24281
F775_24364 F775_24383 F775_24537 F775_24674 F775_24679 F775_25029 F775_25032 F775_25127 F775_25227 F775_25310 F775_25320 F775_25369 F775_25401 F775_25423 F775_25447 F775_25708 F775_25821 F775_25836 F775_25843 F775_25981 F775_25982 F775_26089 F775_26463 F775_26701 F775_26785
F775_26874 F775_26913 F775_26957 F775_27019 F775_27189 F775_27343 F775_27385 F775_27436 F775_27564 F775_27666 F775_27846 F775_27882 F775_27908 F775_28115 F775_28258 F775_28366 F775_28819 F775_28868 F775_29025 F775_29089 F775_29342 F775_29556 F775_29720 F775_29795 F775_29827
F775_29848 F775_29947 F775_30006 F775_30043 F775_30277 F775_30301 F775_30318 F775_30388 F775_30392 F775_30460 F775_30738 F775_30889 F775_30891 F775_30978 F775_31349 F775_31592 F775_32076 F775_32120 F775_32264 F775_32404 F775_32431 F775_32505 F775_32512 F775_32522 F775_32555
F775_32622 F775_32884 F775_33040 F775_33055 F775_33084 F775_33118 F775_33124 F775_33157 F775_33187 F775_33188 F775_33203 F775_42264 F775_42295 F775_42343 F775_42432 F775_42603 F775_42678 F775_42693 F775_42730 F775_42995 F775_43070 F775_43116 F775_43353 F775_43399 F775_43505
F775_43588 F775_43638 F775_43828 F775_43829 F775_43848 F775_43905 F775_44019 F775_52238 F775_52372 F775_52393 F775_52414 F775_52540 F775_52599 F775_52699
